A KEGG organism pathway
Organism: Amylolactobacillus amylophilus (Prokaryotes > Bacteria > Bacilli > Amylolactobacillus)
The steps and any description are KEGG's general ones. This genome's genes are matched to them by orthology.

Reaction sequence 1:
1) D-Glucose 1-phosphate => dTDP-glucose. dTTP + D-Glucose 1-phosphate <=> Diphosphate + dTDP-glucose (R02328, EC 2.7.7.24). Catalysed by glucose-1-phosphate thymidylyltransferase: LA20533_07155.
2) dTDP-glucose => dTDP-4-oxo-6-deoxy-D-glucose. dTDP-glucose <=> dTDP-4-oxo-6-deoxy-D-glucose + H2O (R06513, EC 4.2.1.46). Catalysed by dTDP-glucose 4,6-dehydratase: LA20533_07165.
3) dTDP-4-oxo-6-deoxy-D-glucose <=> dTDP-4-dehydro-beta-L-rhamnose (R06514, EC 5.1.3.13). Catalysed by dTDP-4-dehydrorhamnose 3,5-epimerase: LA20533_07160.
4) dTDP-4-dehydro-beta-L-rhamnose => dTDP-L-rhamnose. dTDP-L-rhamnose + NADP+ <=> dTDP-4-dehydro-beta-L-rhamnose + NADPH + H+ (R02777, EC 1.1.1.133). Catalysed by dTDP-4-dehydrorhamnose reductase: LA20533_07170.

Further reactions:
D-Glucose 1-phosphate <=> D-Glucose 6-phosphate (R08639, EC 5.4.2.2). Catalysed by phosphoglucomutase: LA20533_06710.
1D-myo-Inositol 3-phosphate => myo-Inositol. 1D-myo-Inositol 3-phosphate + H2O <=> myo-Inositol + Orthophosphate (R01187, EC 3.1.3.25). Catalysed by myo-inositol-1(or 4)-monophosphatase: LA20533_07655.
D-Glucose => D-Glucose 6-phosphate. ATP + D-Glucose <=> ADP + D-Glucose 6-phosphate (R00299, EC 2.7.1.2). Catalysed by glucokinase: LA20533_00840.

Name of this pathway: Streptomycin biosynthesis - Amylolactobacillus amylophilus
KEGG pathway lah00521
Class: Metabolism > Biosynthesis of other secondary metabolites

Modules complete in this genome:
dTDP-L-Rha biosynthesis, Glc-1P => dTDP-L-Rha (M00793)
